# Protein modification > lipidation > Cys-linked S-acylation

Organism: Micromonas commoda
Source: MapMan bin assignment (PLAZA 5.0)

Protein modification > lipidation > Cys-linked S-acylation > protein S-acyltransferase (1):
MCO01G343

Identifier: 18.3.3
Parent bin: Protein modification > lipidation
Child terms with annotated genes: Protein modification > lipidation > Cys-linked S-acylation > protein S-acyltransferase (1)
